A KEGG organism pathway
Organism: Mogibacterium diversum (Prokaryotes > Bacteria > Clostridia > Mogibacterium)
The steps and any description are KEGG's general ones. This genome's genes are matched to them by orthology.

## Genes
  C5Q96_02740: protein translocase subunit SecDF [K12257]
  secE (C5Q96_00345): preprotein translocase subunit SecE [K03073]
  C5Q96_01905: preprotein translocase subunit SecG [K03075]
  C5Q96_06120: preprotein translocase subunit SecY [K03076]
  yajC (C5Q96_02745): preprotein translocase subunit YajC [K03210]
  C5Q96_07465: protein translocase component YidC [K03217]
  C5Q96_05010: preprotein translocase subunit SecA [K03070; EC 7.4.2.8]
  C5Q96_03170: signal recognition particle-docking protein FtsY [K03110]
  C5Q96_05725: signal recognition particle protein [K03106; EC 3.6.5.4]
  C5Q96_04435: conjugal transfer protein TraG [K03205; EC 7.4.2.8]

The pathway described above: Bacterial secretion system - Mogibacterium diversum
KEGG pathway mdv03070
Class: Environmental Information Processing > Membrane transport
